Organism: Bulleidia extructa W1219. Proteins placed by automatic annotation (unreviewed entries).

Sub-pathway: FAD from FMN
Step 1 of 1: FAD synthase (EC 2.7.7.2); riboflavin kinase (EC 2.7.1.26). Genes: ribF (HMPREF9013_0326, D2MPT9)
  FMN + ATP + H(+) = FAD + diphosphate [RHEA:17237]
  riboflavin + ATP = FMN + ADP + H(+) [RHEA:14357]

Pathway: FAD biosynthesis (cofactor biosynthesis) in Bulleidia extructa W1219.
